# Protein biosynthesis > translation initiation > mRNA loading > eIF4F mRNA unwinding complex > component eIF4E

Organism: Spirodela polyrhiza
Source: MapMan bin assignment (PLAZA 5.0)

Genes assigned to this bin (1):
- Spipo13G0033100

Identifier: 17.4.2.3.1
Parent bin: Protein biosynthesis > translation initiation > mRNA loading > eIF4F mRNA unwinding complex
